Pathway: C5-Branched dibasic acid metabolism - Streptomyces luomodiensis
KEGG pathway sluo00660
Organism: Streptomyces luomodiensis (Prokaryotes > Bacteria > Actinomycetota > Streptomyces)
Genes are placed on KEGG's reference pathway by orthology. The organism may not use every step.
Class: Metabolism > Carbohydrate metabolism

Isoleucine biosynthesis, pyruvate => 2-oxobutanoate (module M00535, partly present):
1. Pyruvate => (R)-2-Methylmalate. Reaction R07399. No gene is listed for this step.
2. (R)-2-Methylmalate <=> 2-Methylmaleate. (R)-2-Methylmalate <=> 2-Methylmaleate + H2O (R03896, EC 4.2.1.35). Catalysed by 3-isopropylmalate/(R)-2-methylmalate dehydratase large subunit: leuC (PS467_11795), leuC (PS467_29125), leuC (PS467_39125); 3-isopropylmalate/(R)-2-methylmalate dehydratase small subunit: leuD (PS467_11800), leuD (PS467_29130), leuD (PS467_39120).
3. 2-Methylmaleate <=> D-erythro-3-Methylmalate. 2-Methylmaleate + H2O <=> D-erythro-3-Methylmalate (R03898, EC 4.2.1.35). Catalysed by 3-isopropylmalate/(R)-2-methylmalate dehydratase large subunit: leuC; 3-isopropylmalate/(R)-2-methylmalate dehydratase small subunit: leuD.
4. D-erythro-3-Methylmalate <=> 2-Oxobutanoate. 2-Oxobutanoate + CO2 + NADH + H+ <=> D-erythro-3-Methylmalate + NAD+ (R00994, EC 1.1.1.85). Catalysed by 3-isopropylmalate dehydrogenase: PS467_29010, PS467_32695, PS467_35665.

Further reactions:
* Pyruvate => Parapyruvate. Parapyruvate <=> 2 Pyruvate (R00008, EC 4.1.3.17). Catalysed by 4-hydroxy-4-methyl-2-oxoglutarate aldolase: PS467_36380, PS467_40000, PS467_40280.
* Pyruvate => (S)-2-Acetolactate. (S)-2-Acetolactate + CO2 <=> 2 Pyruvate (R00226, EC 2.2.1.6). Catalysed by acetolactate synthase I/II/III large subunit: PS467_28940, PS467_29485, PS467_40590; acetolactate synthase I/III small subunit: ilvN (PS467_28945).
* Itaconate <=> Itaconyl-CoA. ATP + Itaconate + CoA <=> ADP + Orthophosphate + Itaconyl-CoA (R02404, EC 6.2.1.5). Catalysed by succinyl-CoA synthetase alpha subunit: sucD (PS467_18440), sucD (PS467_32180); succinyl-CoA synthetase beta subunit: sucC (PS467_18445), sucC (PS467_32175).
* Itaconyl-CoA <=> Itaconate. Succinyl-CoA + Itaconate <=> Succinate + Itaconyl-CoA (R02407, EC 2.8.3.-). Catalysed by itaconate CoA-transferase: PS467_39165, PS467_39495.
* (3S)-Citramalyl-CoA <=> Itaconyl-CoA. (3S)-Citramalyl-CoA <=> Itaconyl-CoA + H2O (R02491, EC 4.2.1.56). Catalysed by itaconyl-CoA hydratase: PS467_39505.
* (S)-2-Methylmalate <=> (3S)-Citramalyl-CoA. Succinyl-CoA + (S)-2-Methylmalate <=> Succinate + (3S)-Citramalyl-CoA (R03154, EC 2.8.3.22). Catalysed by itaconate CoA-transferase: PS467_39165, PS467_39495.
